Organism: Oryza alta
Source: MapMan bin assignment (PLAZA 5.0)

Genes assigned to this bin (5):
GWHGAZTO015672, GWHGAZTO016822, GWHGAZTO026032, GWHGAZTO068561, GWHGAZTO075981

MapMan bin: Clade-specific metabolism > Brassicaceae > glucosinolate biosynthesis > gamma-glutamyl peptidase
Identifier: 30.1.1.7
Parent bin: Clade-specific metabolism > Brassicaceae > glucosinolate biosynthesis
